MapMan bin: Redox homeostasis > ascorbate-based redox regulation > ascorbate metabolism > L-galactose biosynthesis pathway > GDP-D-mannose-epimerase (GME)
Species: Arabidopsis thaliana
Database: MapMan bin assignment (MapMan store resource 532)
Identifier: 10.5.8.1.4
Parent bin: Redox homeostasis > ascorbate-based redox regulation > ascorbate metabolism > L-galactose biosynthesis pathway

Genes assigned to this bin (1):
- GME (GDP-D-mannose 3',5'-epimerase)
